Cell cycle organisation > cell cycle control > regulation
Ananas comosus, MapMan bin assignment (PLAZA 5.0)

Identifier: 13.1.2
Parent bin: Cell cycle organisation > cell cycle control
Child terms with annotated genes: Cell cycle organisation > cell cycle control > regulation > MuvB/DREAM regulatory complexes (12); Cell cycle organisation > cell cycle control > regulation > key regulator (RBR) (2); Cell cycle organisation > cell cycle control > regulation > transcription factor (DEL) (1); Cell cycle organisation > cell cycle control > regulation > regulatory kinase (WEE1) (1); Cell cycle organisation > cell cycle control > regulation > regulatory factor (FBL17) (1)

Cell cycle organisation > cell cycle control > regulation > MuvB/DREAM regulatory complexes (12):
- Aco017923
- Aco024748
- Aco018128
- Aco010397
- Aco014035
- LOC109714558 (transcription factor-like protein DPB)
- Aco007521
- LOC109726278 (transcription factor E2FA-like)
- Aco007520
- Aco009189
- LOC109722640 (transcription factor-like protein DPB)
- Aco028935

Cell cycle organisation > cell cycle control > regulation > key regulator (RBR) (2):
- Aco004660
- Aco016193

Cell cycle organisation > cell cycle control > regulation > transcription factor (DEL) (1):
Aco000996

Cell cycle organisation > cell cycle control > regulation > regulatory kinase (WEE1) (1):
LOC109718818

Cell cycle organisation > cell cycle control > regulation > regulatory factor (FBL17) (1):
LOC109712698
